Organism: Chrysolophus pictus. Proteins placed by automatic annotation (unreviewed entries).

Other members. Genes: ENSCPIG00010010847.1 (A0A8C3LQW0)

Pathway: malonyl-CoA biosynthesis (lipid metabolism) in Chrysolophus pictus.
